# Protein modification > phosphorylation > TKL protein kinase superfamily > receptor-like protein kinase (RLCK-XIII)

Organism: Calamus simplicifolius
Source: MapMan bin assignment (PLAZA 5.0)

Genes assigned to this bin (4):
CALSI_Maker00024259, CALSI_Maker00028614, CALSI_Maker00038345, CALSI_Maker00047686

Identifier: 18.4.1.43
Parent bin: Protein modification > phosphorylation > TKL protein kinase superfamily
